Organism: Limimonas halophila. Proteins placed by automatic annotation (unreviewed entries).

Sub-pathway: GDP-L-fucose from GDP-alpha-D-mannose
Step 2 of 2: GDP-L-fucose synthase (EC 1.1.1.271). Genes: fcl (SAMN05216241_103197, A0A1G7Q2S3)
  GDP-beta-L-fucose + NADP(+) = GDP-4-dehydro-alpha-D-rhamnose + NADPH + H(+) [RHEA:18885]

Pathway: GDP-L-fucose biosynthesis via de novo pathway (nucleotide-sugar biosynthesis) in Limimonas halophila.
